Mismatch repair - Cyprinodon variegatus (sheepshead minnow)
KEGG pathway cvg03430
Organism: Cyprinodon variegatus (sheepshead minnow) (Eukaryotes > Animals > Fishes > other Teleostei)
Projected from a reference pathway through KEGG orthologs, so not all of it need apply to this organism.
Class: Genetic Information Processing > Replication and repair

## Genes
  pold1 (107095131): DNA polymerase delta catalytic subunit isoform X1 [K02327; EC 2.7.7.7]
  pold2 (107092755): DNA polymerase delta subunit 2 [K02328]
  ssbp1 (107085429): single-strand DNA-binding protein [K03111]
  pold4 (107104526): DNA polymerase delta subunit 4 [K03505]
  pcna (107094520): proliferating cell nuclear antigen [K04802]
  107088102: replication protein A 70 kDa DNA-binding subunit-like [K07466]
  rpa1 (107090245): replication protein A 70 kDa DNA-binding subunit [K07466]
  mlh1 (107088086): DNA mismatch repair protein MLH1 [K08734]
  msh2 (107085521): DNA mismatch repair protein MSH2 [K08735]
  msh3 (107094525): DNA mismatch repair protein MSH3 [K08736]
  msh6 (107089290): DNA mismatch repair protein MSH6 [K08737]
  mlh3 (107092404): DNA mismatch repair protein MLH3 [K08739]
  rpa2 (107085111): replication factor A2 [K10739]
  rpa3 (107102742): replication factor A3 [K10740]
  exo1 (107095085): exonuclease 1 [K10746; EC 3.1.-.-]
  lig1 (107092640): DNA ligase 1 [K10747; EC 6.5.1.1, 6.5.1.6, 6.5.1.7]
  rfc1 (107099104): replication factor C subunit 1 [K10754]
  rfc2 (107084507): replication factor C subunit 2/4 [K10755]
  rfc4 (107095281): replication factor C subunit 2/4 [K10755]
  rfc5 (107087332): replication factor C subunit 3/5 [K10756]
  rfc3 (107088111): replication factor C subunit 3/5 [K10756]
  pms2 (107096446): DNA mismatch repair protein PMS2 [K10858]
